Carotenoid biosynthesis in Thiomonas sp. (strain 3As)
Subsystem of Path2Models BMID000000142146, a genome-scale metabolic model of Thiomonas sp. (strain 3As). It holds 3 reactions and 1 gene.
The model assigns no subsystems; reactions are grouped by the KEGG pathway of their KEGG reaction, so a group may be only a fragment of its pathway. Arrows are two-way because the pipeline did not curate directions.

1. Geranylgeranyl-diphosphate:geranylgeranyl-diphosphate geranylgeranyltransferase, EC 2.5.1.32, 2.5.1.99
   2 Geranylgeranyl diphosphate ⇌ diphosphate(3-) + (1R,2R,3R)-prephytoene diphosphate  (intracellular)
   Genes: THI_RS09515 [THI_2081]

2. prephytoene diphosphate:geranylgeranyl-diphosphate geranylgeranyltransferase, EC 2.5.1.32
   diphosphate(3-) + 15-cis-phytoene ⇌ (1R,2R,3R)-prephytoene diphosphate  (intracellular)
   Genes: THI_RS09515 [THI_2081]

3. prephytoene diphosphate:geranylgeranyl-diphosphate geranylgeranyltransferase, EC 2.5.1.32, 2.5.1.99
   diphosphate(3-) + all-trans-phytoene ⇌ (1R,2R,3R)-prephytoene diphosphate  (intracellular)
   Genes: THI_RS09515 [THI_2081]